Organism: Streptomyces jumonjinensis. Proteins placed by automatic annotation (unreviewed entries).

Sub-pathway: (R)-pantoate from 3-methyl-2-oxobutanoate
Step 1 of 2: 3-methyl-2-oxobutanoate hydroxymethyltransferase (EC 2.1.2.11). Genes: panB (FF041_27695, A0A646KP28)
  (6R)-5,10-methylene-5,6,7,8-tetrahydrofolate + 3-methyl-2-oxobutanoate + H2O = 2-dehydropantoate + (6S)-5,6,7,8-tetrahydrofolate [RHEA:11824]

Sub-pathway: beta-alanine from L-aspartate
Step 1 of 1: aspartate 1-decarboxylase (EC 4.1.1.11). Genes: panD (FF041_37195, A0A646KTW5)
  L-aspartate + H(+) = beta-alanine + CO2 [RHEA:19497]

Pathway: (R)-pantothenate biosynthesis (cofactor biosynthesis) in Streptomyces jumonjinensis.
